Organism: Marchantia polymorpha
Source: MapMan bin assignment (MapMan store resource 538)

Genes assigned to this bin (54):
mapoly0009s0002 mapoly0009s0003 mapoly0009s0004 mapoly0009s0072 mapoly0010s0119 mapoly0014s0035 mapoly0015s0161 mapoly0016s0036 mapoly0026s0144 mapoly0026s0146 mapoly0026s0147 mapoly0026s0149 mapoly0027s0094 mapoly0030s0076 mapoly0031s0056 mapoly0033s0034 mapoly0034s0073 mapoly0037s0106 mapoly0037s0124 mapoly0042s0006 mapoly0042s0077 mapoly0042s0094 mapoly0042s0095 mapoly0042s0097 mapoly0044s0023
mapoly0050s0050 mapoly0051s0021 mapoly0054s0095 mapoly0056s0050 mapoly0059s0025 mapoly0060s0055 mapoly0064s0040 mapoly0066s0004 mapoly0070s0086 mapoly0074s0005 mapoly0074s0006 mapoly0081s0081 mapoly0082s0063 mapoly0088s0025 mapoly0102s0003 mapoly0104s0030 mapoly0112s0010 mapoly0135s0001 mapoly0149s0034 mapoly0160s0006 mapoly0160s0009 mapoly0182s0005 mapoly0206s0004 mapoly0208s0003 mapoly0214s0013
mapoly0214s0014 mapoly0557s0001 mapoly0633s0002 mapoly1717s0001

MapMan bin: Enzyme classification > EC_3 hydrolases > EC_3.2 glycosylase
Identifier: 50.3.2
Parent bin: Enzyme classification > EC_3 hydrolases
